Coenzyme A biosynthesis in Denitratisoma oestradiolicum

Class: Cofactor biosynthesis. Proteins placed by automatic annotation (unreviewed entries).

Sub-pathway: CoA from (R)-pantothenate
Step 1 of 5: pantothenate kinase (EC 2.7.1.33). Genes: coaX (DENOEST_3908, A0A6S6Y6B8)
  (R)-pantothenate + ATP = (R)-4'-phosphopantothenate + ADP + H(+) [RHEA:16373]
Step 3 of 5: phosphopantothenoylcysteine decarboxylase (EC 4.1.1.36); phosphopantothenate--cysteine ligase (CTP) (EC 6.3.2.5). Genes: dfp (DENOEST_1022, A0A6S6XVV3)
  N-[(R)-4-phosphopantothenoyl]-L-cysteine + H(+) = (R)-4'-phosphopantetheine + CO2 [RHEA:16793]
  (R)-4'-phosphopantothenate + L-cysteine + CTP = N-[(R)-4-phosphopantothenoyl]-L-cysteine + CMP + diphosphate + H(+) [RHEA:19397]
Step 4 of 5: pantetheine-phosphate adenylyltransferase (EC 2.7.7.3). Genes: coaD (DENOEST_3640, A0A6S6XXS3)
  (R)-4'-phosphopantetheine + ATP + H(+) = 3'-dephospho-CoA + diphosphate [RHEA:19801]
Step 5 of 5: dephospho-CoA kinase (EC 2.7.1.24). Genes: coaE (DENOEST_3905, A0A6S6Y652)
  3'-dephospho-CoA + ATP = ADP + CoA + H(+) [RHEA:18245]
